Organism: Mus musculus
Source: Rat Genome Database disease ontology annotations
Evidence codes: ISO sequence orthology

Genes annotated directly (2):
- Fxyd2 (FXYD domain-containing ion transport regulator 2): ISO from CTD; ISO from OMIM; ISO PMID:11062458
- Gnb2 (guanine nucleotide binding protein (G protein), beta 2): ISO from ClinVar PMID:25741868

Disease: renal hypomagnesemia 2
A hypomagnesemia characterized by autosomal dominant inheritance of hypomagnesemia due to renal magnesium loss that has material basis in heterozygous mutation in the FXYD2 gene on chromosome 11q23.
Identifier: DOID:0060885
Synonyms: autosomal dominant primary hypomagnesemia with hypocalciuria; FXYD2-RELATED CONDITION; HOMG2; magnesium loss, isolated renal; magnesium wasting, renal
Parent terms: is a primary hypomagnesemia; is a renal tubular transport disease
